Reactive oxygen species (ROS) homeostasis

Organism: Aegilops umbellulata
Source: Plant Reactome R-AUM-9607141

Inferred computationally, by protein orthology, from the curated rice pathway; names of forms and residue numbers follow that pathway's proteins.

Parent pathway: Detoxification; Root angle formation: elongation and curvature response
Sub-pathways:
- Generation of superoxide radicals
- Removal of superoxide radicals

Members (sub-pathways included) (14): AeUmb.TA1851.r1.1UG0034010, AeUmb.TA1851.r1.2UG0039410, AeUmb.TA1851.r1.2UG0041630, AeUmb.TA1851.r1.3UG0018240, AeUmb.TA1851.r1.4UG0031390, AeUmb.TA1851.r1.5UG0010230, AeUmb.TA1851.r1.5UG0010920, AeUmb.TA1851.r1.5UG0022310, AeUmb.TA1851.r1.7UG0007840, AeUmb.TA1851.r1.7UG0009090, AeUmb.TA1851.r1.7UG0036900, AeUmb.TA1851.r1.7UG0038260, AeUmb.TA1851.r1.7UG0038410, AeUmb.TA1851.r1.7UG0042610
Oryza sativa Japonica Group genes: CPK13, CPK5, RBOHE, RBOHF